2-Oxocarboxylic acid metabolism in Eremothecium sinecaudum
Subsystem of ecModel_batch_curated (Yeast-Species-GEMs, ec_Eremothecium_sinecaudum_GEM), a genome-scale metabolic model of Eremothecium sinecaudum. It holds 81 reactions and 32 genes.

- 2-oxoglutarate + acetyl-CoA + H2O → CoA + H+ + homocitrate in the nucleus. homocitrate synthase (EC 2.3.3.14), encoded by LYS21 or LYS20.
- isocitrate + NADP(+) → 2-oxoglutarate + CO2 + NADPH in the peroxisome. isocitrate dehydrogenase (NADP+), peroxisomal (EC 1.1.1.42), encoded by IDP3.
- 2-oxoglutarate [peroxisome] + L-aspartate [peroxisome] + 8.6266e-07 prot_A0A0X8HUJ6 [cytoplasm] → L-glutamate [peroxisome] + oxaloacetate [peroxisome]. aspartate transaminase (No1), encoded by AAT2.
- 3-(4-hydroxyphenyl)pyruvate [peroxisome] + L-glutamate [peroxisome] + 4.1459e-07 prot_A0A0X8HUJ6 [cytoplasm] → 2-oxoglutarate [peroxisome] + L-tyrosine [peroxisome]. tyrosine transaminase (No1), encoded by AAT2.
- 2-oxoglutarate [peroxisome] + erythro-4-hydroxy-L-glutamic acid [peroxisome] + 8.6266e-07 prot_A0A0X8HUJ6 [cytoplasm] → 4-hydroxy-2-oxoglutarate [peroxisome] + L-glutamate [peroxisome]. L-erythro-4-hydroxyglutamate:2-oxoglutarate aminotransferase (No1), encoded by AAT2.
- L-glutamate [peroxisome] + oxaloacetate [peroxisome] + 4.8393e-07 prot_A0A0X8HUJ6 [cytoplasm] → 2-oxoglutarate [peroxisome] + L-aspartate [peroxisome]. aspartate transaminase (reversible) (No1), encoded by AAT2.
- acetyl-CoA + H2O + oxaloacetate → citrate + CoA + H+ in the peroxisome. citrate synthase, peroxisomal (EC 2.3.3.16), encoded by CIT2.
- (2S)-2-isopropyl-3-oxosuccinate [mitochondrion] + H+ [mitochondrion] + 2.2474e-07 prot_A0A0X8HUY9 [cytoplasm] → 4-methyl-2-oxopentanoate [mitochondrion] + CO2 [mitochondrion]. 2-oxo-4-methyl-3-carboxypentanoate decarboxylation (No1), encoded by BAT1.
- 4-methyl-2-oxopentanoate [mitochondrion] + L-glutamate [mitochondrion] + 2.584e-07 prot_A0A0X8HUY9 [cytoplasm] → 2-oxoglutarate [mitochondrion] + L-leucine [mitochondrion]. leucine transaminase (reversible) (No1), encoded by BAT1.
- 2-oxoglutarate + L-alanine → L-glutamate + pyruvate in the mitochondrion. L-alanine transaminase (EC 2.6.1.2), encoded by AW171_hschr2447.
- L-glutamate + oxaloacetate → 2-oxoglutarate + L-aspartate in the mitochondrion. aspartate transaminase (EC 2.6.1.1), encoded by AAT1.
- 2-oxoglutarate + erythro-4-hydroxy-L-glutamic acid → 4-hydroxy-2-oxoglutarate + L-glutamate in the mitochondrion. L-erythro-4-hydroxyglutamate:2-oxoglutarate aminotransferase (EC 2.6.1.1), encoded by AAT1.
- L-glutamate + pyruvate → 2-oxoglutarate + L-alanine in the mitochondrion. L-alanine transaminase (reversible) (EC 2.6.1.2), encoded by AW171_hschr2447.
- 2-oxoglutarate + acetyl-CoA + H2O → CoA + H+ + homocitrate in the mitochondrion. homocitrate synthase (EC 2.3.3.14), encoded by LYS21 or LYS20.
- homocitrate [mitochondrion] + 0.00011111 prot_A0A0X8HT56 [cytoplasm] → but-1-ene-1,2,4-tricarboxylic acid [mitochondrion] + H2O [mitochondrion]. 2-methylcitrate dehydratase (No1), encoded by LYS4.
- but-1-ene-1,2,4-tricarboxylic acid + H2O → pmet_r_0542 in the mitochondrion. homoacontinate hydratase (arm), encoded by ACO2 or LYS4.
- pmet_r_0542 [mitochondrion] + 0.00037037 prot_A0A109UYG4 [cytoplasm] → homoisocitrate [mitochondrion]. homoacontinate hydratase (No1), encoded by ACO2.
- homoisocitrate + NAD → 2-oxoadipic acid + CO2 + H+ + NADH in the mitochondrion. homoisocitrate dehydrogenase (EC 1.1.1.87), encoded by LYS12.
- homoisocitrate → pmet_r_0542_REV in the mitochondrion. homoacontinate hydratase (reversible) (arm), encoded by ACO2 or LYS4.
- 1.382e-10 prot_A0A109UYG4 [cytoplasm] + pmet_r_0542_REV [mitochondrion] → but-1-ene-1,2,4-tricarboxylic acid [mitochondrion] + H2O [mitochondrion]. homoacontinate hydratase (reversible) (No1), encoded by ACO2.
- but-1-ene-1,2,4-tricarboxylic acid [mitochondrion] + H2O [mitochondrion] + 0.00011111 prot_A0A0X8HT56 [cytoplasm] → homocitrate [mitochondrion]. 2-methylcitrate dehydratase (reversible) (No1), encoded by LYS4.
- 0.00011111 prot_A0A0X8HT56 [cytoplasm] + pmet_r_0542_REV [mitochondrion] → but-1-ene-1,2,4-tricarboxylic acid [mitochondrion] + H2O [mitochondrion]. homoacontinate hydratase (reversible) (No2), encoded by LYS4.
- 0.00011111 prot_A0A0X8HT56 [cytoplasm] + pmet_r_0542 [mitochondrion] → homoisocitrate [mitochondrion]. homoacontinate hydratase (No2), encoded by LYS4.
- 2-oxoglutarate [mitochondrion] + L-isoleucine [mitochondrion] + 2.584e-07 prot_A0A0X8HUY9 [cytoplasm] → (S)-3-methyl-2-oxopentanoate [mitochondrion] + L-glutamate [mitochondrion]. isoleucine transaminase (No1), encoded by BAT1.
- (S)-3-methyl-2-oxopentanoate [mitochondrion] + L-glutamate [mitochondrion] + 2.584e-07 prot_A0A0X8HUY9 [cytoplasm] → 2-oxoglutarate [mitochondrion] + L-isoleucine [mitochondrion]. isoleucine transaminase (reversible) (No1), encoded by BAT1.
- 2-oxoglutarate [mitochondrion] + L-leucine [mitochondrion] + 3.0933e-07 prot_A0A0X8HUY9 [cytoplasm] → 4-methyl-2-oxopentanoate [mitochondrion] + L-glutamate [mitochondrion]. leucine transaminase (No1), encoded by BAT1.
- acetyl-CoA [mitochondrion] + L-glutamate [mitochondrion] + 0.0012626 prot_A0A109UY42 [cytoplasm] → CoA [mitochondrion] + H+ [mitochondrion] + N-acetyl-L-glutamate [mitochondrion]. N-acteylglutamate synthase (No1), encoded by ARG2.
- ATP + N-acetyl-L-glutamate → ADP + N-acetyl-L-gamma-glutamyl phosphate in the mitochondrion. acetylglutamate kinase (EC 1.2.1.38, 2.7.2.8), encoded by ARG5,6.
- H+ + N-acetyl-L-gamma-glutamyl phosphate + NADPH → 2-acetamido-5-oxopentanoate + NADP(+) + phosphate in the mitochondrion. N-acetyl-g-glutamyl-phosphate reductase (EC 1.2.1.38, 2.7.2.8), encoded by ARG5,6.
- isocitrate [mitochondrion] + NADP(+) [mitochondrion] + 4.7646e-06 prot_A0A0X8HRE4 [cytoplasm] → 2-oxoglutarate [mitochondrion] + CO2 [mitochondrion] + NADPH [mitochondrion]. isocitrate dehydrogenase (No1), encoded by IDP1.
- 2-oxoglutarate [mitochondrion] + L-valine [mitochondrion] + 2.2474e-07 prot_A0A0X8HUY9 [cytoplasm] → 3-methyl-2-oxobutanoate [mitochondrion] + L-glutamate [mitochondrion]. valine transaminase, mitochondiral (No1), encoded by BAT1.
- 3-methyl-2-oxobutanoate + acetyl-CoA + H2O → 2-isopropylmalate + CoA + H+ in the mitochondrion. 2-isopropylmalate synthase (EC 2.3.3.13), encoded by LEU4.
- 3-methyl-2-oxobutanoate [mitochondrion] + L-glutamate [mitochondrion] + 2.584e-07 prot_A0A0X8HUY9 [cytoplasm] → 2-oxoglutarate [mitochondrion] + L-valine [mitochondrion]. valine transaminase, mitochondiral (reversible) (No1), encoded by BAT1.
- CoA [mitochondrion] + H+ [mitochondrion] + N-acetyl-L-glutamate [mitochondrion] + 0.00035613 prot_A0A109UY42 [cytoplasm] → acetyl-CoA [mitochondrion] + L-glutamate [mitochondrion]. N-acteylglutamate synthase (reversible) (No1), encoded by ARG2.
- acetyl-CoA + H2O + oxaloacetate → citrate + CoA + H+ in the mitochondrion. citrate synthase (EC 2.3.3.1), encoded by CIT1.
- citrate → cis-aconitate + H2O in the mitochondrion. citrate to cis-aconitate(3-) (EC 4.2.1.3), encoded by ACO1.
- cis-aconitate + H2O → isocitrate in the mitochondrion. cis-aconitate(3-) to isocitrate (EC 4.2.1.3), encoded by ACO1.
- isocitrate + NAD → 2-oxoglutarate + CO2 + NADH in the mitochondrion. isocitrate dehydrogenase (NAD+) (EC 1.1.1.41), encoded by IDH1 and IDH2.
- isocitrate → cis-aconitate + H2O in the mitochondrion. cis-aconitate(3-) to isocitrate (reversible) (EC 4.2.1.3), encoded by ACO1.
- cis-aconitate + H2O → citrate in the mitochondrion. citrate to cis-aconitate(3-) (reversible) (EC 4.2.1.3), encoded by ACO1.
- 2-oxobutanoate + H+ + pyruvate → (S)-2-acetyl-2-hydroxybutanoate + CO2 in the mitochondrion. 2-aceto-2-hydroxybutanoate synthase (EC 2.2.1.6), encoded by (ILV6 and ILV2) or ILV2.
- (S)-2-acetyl-2-hydroxybutanoate [mitochondrion] + H+ [mitochondrion] + NADPH [mitochondrion] + 0.00028345 prot_A0A109UZP0 [cytoplasm] → (2R,3R)-2,3-dihydroxy-3-methylpentanoate [mitochondrion] + NADP(+) [mitochondrion]. ketol-acid reductoisomerase (2-aceto-2-hydroxybutanoate) (No1), encoded by ILV5.
- (2R,3R)-2,3-dihydroxy-3-methylpentanoate → (S)-3-methyl-2-oxopentanoate + H2O in the mitochondrion. dihydroxy-acid dehydratase (2,3-dihydroxy-3-methylpentanoate) (EC 4.2.1.9), encoded by ILV3.
- H+ + 2 pyruvate → 2-acetyllactic acid + CO2 in the mitochondrion. acetolactate synthase (EC 2.2.1.6), encoded by (ILV6 and ILV2) or ILV2.
- 2-acetyllactic acid [mitochondrion] + H+ [mitochondrion] + NADPH [mitochondrion] + 0.00028345 prot_A0A109UZP0 [cytoplasm] → (R)-2,3-dihydroxy-3-methylbutanoate [mitochondrion] + NADP(+) [mitochondrion]. acetohydroxy acid isomeroreductase (No1), encoded by ILV5.
- (R)-2,3-dihydroxy-3-methylbutanoate → 3-methyl-2-oxobutanoate + H2O in the mitochondrion. dihydroxy-acid dehydratase (2,3-dihydroxy-3-methylbutanoate) (EC 4.2.1.9), encoded by ILV3.
- 2-oxoadipic acid + L-glutamate → 2-oxoglutarate + L-2-aminoadipate in the cytoplasm. 2-aminoadipate transaminase (EC 2.6.1.39, 2.6.1.57, 2.6.1.7), encoded by ARO8 or BNA3.
- 2-oxoglutarate + L-isoleucine → (S)-3-methyl-2-oxopentanoate + L-glutamate in the cytoplasm. isoleucine transaminase (EC 2.6.1.42), encoded by BAT2.
- (S)-3-methyl-2-oxopentanoate + L-glutamate → 2-oxoglutarate + L-isoleucine in the cytoplasm. isoleucine transaminase (reversible) (EC 2.6.1.42), encoded by BAT2.
- 2-oxoglutarate + L-leucine → 4-methyl-2-oxopentanoate + L-glutamate in the cytoplasm. leucine transaminase (EC 2.6.1.42), encoded by BAT2.
- 4-methyl-2-oxopentanoate + L-glutamate → 2-oxoglutarate + L-leucine in the cytoplasm. leucine transaminase (reversible) (EC 2.6.1.42), encoded by BAT2.
- 2-oxoglutarate + L-phenylalanine → keto-phenylpyruvate + L-glutamate in the cytoplasm. phenylalanine transaminase (EC 2.6.1.39, 2.6.1.57), encoded by ARO8.
- keto-phenylpyruvate + L-glutamate → 2-oxoglutarate + L-phenylalanine in the cytoplasm. phenylalanine transaminase (reversible) (EC 2.6.1.39, 2.6.1.57), encoded by ARO8.
- 2-oxoglutarate + L-tryptophan → indole-3-pyruvate + L-glutamate in the cytoplasm. tryptophan transaminase (EC 2.6.1.39, 2.6.1.57), encoded by ARO8.
- 3-(4-hydroxyphenyl)pyruvate + L-glutamate → 2-oxoglutarate + L-tyrosine in the cytoplasm. tyrosine transaminase (EC 2.6.1.39, 2.6.1.57), encoded by ARO8.
- 2-oxoglutarate + L-valine → 3-methyl-2-oxobutanoate + L-glutamate in the cytoplasm. valine transaminase (EC 2.6.1.42), encoded by BAT2.
- 3-methyl-2-oxobutanoate + acetyl-CoA + H2O → 2-isopropylmalate + CoA + H+ in the cytoplasm. 2-isopropylmalate synthase (EC 2.3.3.13), encoded by LEU4 or LEU9.
- 2-isopropylmalate + 2.9965e-05 prot_A0A0X8HVM0 → 2-isopropylmaleic acid + H2O in the cytoplasm. 2-isopropylmalate hydratase (reversible) (No1), encoded by LEU1.
- 2-isopropylmaleic acid + H2O + 2.9965e-05 prot_A0A0X8HVM0 → 2-isopropylmalate in the cytoplasm. 2-isopropylmalate hydratase (No1), encoded by LEU1.
- 2-isopropylmaleic acid + H2O + 2.9965e-05 prot_A0A0X8HVM0 → (2R,3S)-3-isopropylmalate in the cytoplasm. 3-isopropylmalate dehydratase (reversible) (No1), encoded by LEU1.
- (2R,3S)-3-isopropylmalate + NAD → (2S)-2-isopropyl-3-oxosuccinate + H+ + NADH in the cytoplasm. 3-isopropylmalate dehydrogenase (EC 1.1.1.85), encoded by LEU2.
- (2S)-2-isopropyl-3-oxosuccinate + H+ → 4-methyl-2-oxopentanoate + CO2 in the cytoplasm. 2-oxo-4-methyl-3-carboxypentanoate decarboxylation (EC 2.6.1.42), encoded by BAT2.
- (2R,3S)-3-isopropylmalate + 2.9965e-05 prot_A0A0X8HVM0 → 2-isopropylmaleic acid + H2O in the cytoplasm. 3-isopropylmalate dehydratase (No1), encoded by LEU1.
- 3-methyl-2-oxobutanoate + L-glutamate → 2-oxoglutarate + L-valine in the cytoplasm. valine transaminase (reversible) (EC 2.6.1.42), encoded by BAT2.
- 2-oxoglutarate + L-2-aminoadipate → 2-oxoadipic acid + L-glutamate in the cytoplasm. 2-aminoadipate transaminase (reversible) (EC 2.6.1.39, 2.6.1.57, 2.6.1.7), encoded by ARO8 or BNA3.
- L-glutamate + oxaloacetate → pmet_r_0216_REV in the cytoplasm. aspartate transaminase (reversible) (arm), encoded by AAT2 or AAT1.
- 4.8393e-07 prot_A0A0X8HUJ6 + pmet_r_0216_REV → 2-oxoglutarate + L-aspartate in the cytoplasm. aspartate transaminase (reversible) (No1), encoded by AAT2.
- 2-oxoglutarate + CO2 + NADPH → isocitrate + NADP(+) in the cytoplasm. isocitrate dehydrogenase (NADP) (reversible) (EC 1.1.1.42), encoded by IDP2.
- isocitrate + NADP(+) → 2-oxoglutarate + CO2 + NADPH in the cytoplasm. isocitrate dehydrogenase (NADP) (EC 1.1.1.42), encoded by IDP2.
- 2-oxoglutarate + L-tyrosine → 3-(4-hydroxyphenyl)pyruvate + L-glutamate in the cytoplasm. tyrosine transaminase (reversible) (EC 2.6.1.39, 2.6.1.57), encoded by ARO8.
- 2-oxoglutarate + L-aspartate → pmet_r_0216 in the cytoplasm. aspartate transaminase (arm), encoded by AAT2 or AAT1.
- pmet_r_0216 + 8.6266e-07 prot_A0A0X8HUJ6 → L-glutamate + oxaloacetate in the cytoplasm. aspartate transaminase (No1), encoded by AAT2.
- pmet_r_0216 + 8.6266e-07 prot_A0A125RDX8 → L-glutamate + oxaloacetate in the cytoplasm. aspartate transaminase (No2), encoded by AAT1.
- 2-oxoglutarate + erythro-4-hydroxy-L-glutamic acid + 8.6266e-07 prot_A0A0X8HUJ6 → 4-hydroxy-2-oxoglutarate + L-glutamate in the cytoplasm. L-erythro-4-hydroxyglutamate:2-oxoglutarate aminotransferase (No1), encoded by AAT2.
- isocitrate → cis-aconitate + H2O in the cytoplasm. cis-aconitate(3-) to isocitrate (reversible) (EC 4.2.1.3), encoded by ACO1.
- cis-aconitate + H2O → isocitrate in the cytoplasm. cis-aconitate(3-) to isocitrate (EC 4.2.1.3), encoded by ACO1.
- cis-aconitate + H2O → citrate in the cytoplasm. citrate to cis-aconitate(3-), cytoplasmic (reversible) (EC 4.2.1.3), encoded by ACO1.
- citrate → cis-aconitate + H2O in the cytoplasm. citrate to cis-aconitate(3-), cytoplasmic (EC 4.2.1.3), encoded by ACO1.
- ATP + L-aspartate + 1.2237e-06 prot_A0A0X8HRB7 → 4-phospho-L-aspartate + ADP in the cytoplasm. aspartate kinase (No1), encoded by HOM3.
- 4-phospho-L-aspartate + H+ + NADPH → L-aspartate 4-semialdehyde + NADP(+) + phosphate in the cytoplasm. aspartate-semialdehyde dehydrogenase (EC 1.2.1.11), encoded by HOM2.
- 4.8393e-07 prot_A0A125RDX8 + pmet_r_0216_REV → 2-oxoglutarate + L-aspartate in the cytoplasm. aspartate transaminase (reversible) (No2), encoded by AAT1.